N-acetylmuramate degradation in Flavobacterium indicum GPTSA100-9 = DSM 17447

Class: Amino-sugar metabolism. Proteins placed by automatic annotation (unreviewed entries).

Member: N-acetylmuramic acid 6-phosphate etherase (EC 4.2.1.126). Genes: murQ (KQS_09115, H8XU27)
  N-acetyl-D-muramate 6-phosphate + H2O = N-acetyl-D-glucosamine 6-phosphate + (R)-lactate [RHEA:26410]
